Glycerophospholipid metabolism in Xanthomonas sacchari R1 (part 1 of 2)
Subsystem of EMBL GEMs Xanthomonas sacchari R1, a genome-scale metabolic model of Xanthomonas sacchari R1. It holds 184 reactions and 27 genes.
The model file names no subsystems; reactions are grouped by the subsystem or pathway that their identifiers have in BiGG, VMH, KEGG or MetaCyc, so a group may be only a fragment of its pathway.

- Dihydroxyacetone phosphate + H+ + NADPH => Glycerol 3-phosphate + NADP+ in the cytosol. Glycerol-3-phosphate dehydrogenase (NADP) (EC 1.1.1.94), encoded by WP_043095427.1.
- Dodecanoyl-ACP (n-C12:0ACP) + Glycerol 3-phosphate => 1-dodecanoyl-sn-glycerol 3-phosphate + Acyl carrier protein in the cytosol. Glycerol-3-phosphate acyltransferase (C12:0) (EC 2.3.1.15), encoded by WP_043093738.1.
- 1-dodecanoyl-sn-glycerol 3-phosphate + Dodecanoyl-ACP (n-C12:0ACP) => Acyl carrier protein + 1,2-didodecanoyl-sn-glycerol 3-phosphate in the cytosol. 1-tetradecanoyl-sn-glycerol 3-phosphate O-acyltransferase (n-C12:0) (EC 2.3.1.51), encoded by WP_019801786.1 or WP_043094436.1.
- CTP + H+ + 1,2-didodecanoyl-sn-glycerol 3-phosphate => CDP-1,2-didodecanoylglycerol + Diphosphate in the cytosol. CDP-diacylglycerol synthetase (n-C12:0) (EC 2.7.7.41), encoded by WP_017908843.1 or WP_017909398.1.
- CDP-1,2-didodecanoylglycerol + H2O => CMP + 2 H+ + 1,2-didodecanoyl-sn-glycerol 3-phosphate in the cytosol. CDP-Diacylglycerol pyrophostatase (n-C12:0) (EC 3.6.1.26), encoded by WP_017915649.1 or WP_052250958.1.
- H2O + 1,2-didodecanoyl-sn-glycerol 3-phosphate => 1,2-Diacyl-sn-glycerol (didodecanoyl, n-C12:0) + Phosphate in the cytosol. Phosphatidate phosphatase (n-C12:0), encoded by WP_043092960.1.
- 1,2-Diacyl-sn-glycerol (didodecanoyl, n-C12:0) + ATP => ADP + H+ + 1,2-didodecanoyl-sn-glycerol 3-phosphate in the cytosol. Diacylglycerol kinase (n-C12:0), encoded by RAB71_RS04500 [WP_010342212_1].
- CDP-1,2-didodecanoylglycerol + Glycerol 3-phosphate => CMP + H+ + Phosphatidylglycerophosphate (didodecanoyl, n-C12:0) in the cytosol. Phosphatidylglycerol synthase (n-C12:0) (EC 2.7.8.5), encoded by WP_017912639.1.
- H2O + Phosphatidylglycerophosphate (didodecanoyl, n-C12:0) => Phosphatidylglycerol (didodecanoyl, n-C12:0) + Phosphate in the cytosol. Phosphatidylglycerol phosphate phosphatase (n-C14:0) (EC 3.1.3.27), encoded by WP_043092960.1.
- CDP-1,2-didodecanoylglycerol + L-Serine => CMP + H+ + Phosphatidylserine (didodecanoyl, n-C12:0) in the cytosol. Phosphatidylserine syntase (n-C12:0) (EC 2.7.8.8), encoded by pssA [WP_010340188_1].
- H+ + Phosphatidylserine (didodecanoyl, n-C12:0) => CO2 + Phosphatidylethanolamine (didodecanoyl, n-C12:0) in the cytosol. Phosphatidylserine decarboxylase (n-C12:0) (EC 4.1.1.65), encoded by WP_043092588.1.
- Glycerol 3-phosphate + Myristoyl-ACP (n-C14:0ACP) => 1-tetradecanoyl-sn-glycerol 3-phosphate + Acyl carrier protein in the cytosol. Glycerol-3-phosphate acyltransferase (C14:0) (EC 2.3.1.15), no gene assigned.
- 1-tetradecanoyl-sn-glycerol 3-phosphate + Myristoyl-ACP (n-C14:0ACP) => Acyl carrier protein + 1,2-ditetradecanoyl-sn-glycerol 3-phosphate in the cytosol. 1-tetradecanoyl-sn-glycerol 3-phosphate O-acyltransferase (n-C14:0) (EC 2.3.1.51), encoded by WP_019801786.1 or WP_043094436.1.
- CTP + H+ + 1,2-ditetradecanoyl-sn-glycerol 3-phosphate => CDP-1,2-ditetradecanoylglycerol + Diphosphate in the cytosol. CDP-diacylglycerol synthetase (n-C14:0) (EC 2.7.7.41), encoded by WP_017908843.1 or WP_017909398.1.
- CDP-1,2-ditetradecanoylglycerol + H2O => CMP + 2 H+ + 1,2-ditetradecanoyl-sn-glycerol 3-phosphate in the cytosol. CDP-Diacylglycerol pyrophostatase (n-C14:0) (EC 3.6.1.26), encoded by WP_017915649.1 or WP_052250958.1.
- H2O + 1,2-ditetradecanoyl-sn-glycerol 3-phosphate => 1,2-Diacyl-sn-glycerol (ditetradecanoyl, n-C14:0) + Phosphate in the cytosol. Phosphatidate phosphatase (n-C14:0), encoded by WP_043092960.1.
- 1,2-Diacyl-sn-glycerol (ditetradecanoyl, n-C14:0) + ATP => ADP + H+ + 1,2-ditetradecanoyl-sn-glycerol 3-phosphate in the cytosol. Diacylglycerol kinase (n-C14:0), encoded by RAB71_RS04500 [WP_010342212_1].
- CDP-1,2-ditetradecanoylglycerol + Glycerol 3-phosphate => CMP + H+ + Phosphatidylglycerophosphate (ditetradecanoyl, n-C14:0) in the cytosol. Phosphatidylglycerol synthase (n-C14:0), encoded by WP_017912639.1.
- H2O + Phosphatidylglycerophosphate (ditetradecanoyl, n-C14:0) => Phosphatidylglycerol (ditetradecanoyl, n-C14:0) + Phosphate in the cytosol. Phosphatidylglycerol phosphate phosphatase (n-C14:0), encoded by WP_043092960.1.
- Glycerol 3-phosphate + Cis-tetradec-7-enoyl-[acyl-carrier protein] (n-C14:1) => 1-tetradec-7-enoyl-sn-glycerol 3-phosphate + Acyl carrier protein in the cytosol. Glycerol-3-phosphate acyltransferase (C14:1) (EC 2.3.1.15), no gene assigned.
- 1-tetradec-7-enoyl-sn-glycerol 3-phosphate + Cis-tetradec-7-enoyl-[acyl-carrier protein] (n-C14:1) => Acyl carrier protein + 1,2-ditetradec-7-enoyl-sn-glycerol 3-phosphate in the cytosol. 1-tetradec-7-enoyl-sn-glycerol 3-phosphate O-acyltransferase (n-C14:1) (EC 2.3.1.51), encoded by WP_019801786.1.
- CTP + H+ + 1,2-ditetradec-7-enoyl-sn-glycerol 3-phosphate => CDP-1,2-ditetradec-7-enoylglycerol + Diphosphate in the cytosol. CDP-diacylglycerol synthetase (n-C14:1) (EC 2.7.7.41), encoded by WP_017908843.1 or WP_017909398.1.
- CDP-1,2-ditetradec-7-enoylglycerol + H2O => CMP + 2 H+ + 1,2-ditetradec-7-enoyl-sn-glycerol 3-phosphate in the cytosol. CDP-Diacylglycerol pyrophostatase (n-C14:1) (EC 3.6.1.26), encoded by WP_017915649.1 or WP_052250958.1.
- H2O + 1,2-ditetradec-7-enoyl-sn-glycerol 3-phosphate => 1,2-Diacyl-sn-glycerol (ditetradec-7-enoyl, n-C14:1) + Phosphate in the cytosol. Phosphatidate phosphatase (n-C14:1), encoded by WP_043092960.1.
- 1,2-Diacyl-sn-glycerol (ditetradec-7-enoyl, n-C14:1) + ATP => ADP + H+ + 1,2-ditetradec-7-enoyl-sn-glycerol 3-phosphate in the cytosol. Diacylglycerol kinase (n-C14:1), encoded by RAB71_RS04500 [WP_010342212_1].
- CDP-1,2-ditetradec-7-enoylglycerol + Glycerol 3-phosphate => CMP + H+ + Phosphatidylglycerophosphate (ditetradec-7-enoyl, n-C14:1) in the cytosol. Phosphatidylglycerol synthase (n-C14:1), encoded by WP_017912639.1.
- H2O + Phosphatidylglycerophosphate (ditetradec-7-enoyl, n-C14:1) => Phosphatidylglycerol (ditetradec-7-enoyl, n-C14:1) + Phosphate in the cytosol. Phosphatidylglycerol phosphate phosphatase (n-C14:1), encoded by WP_043092960.1.
- Glycerol 3-phosphate + Palmitoyl-ACP (n-C16:0ACP) => 1-hexadecanoyl-sn-glycerol 3-phosphate + Acyl carrier protein in the cytosol. Glycerol-3-phosphate acyltransferase (C16:0) (EC 2.3.1.15), encoded by WP_043093738.1.
- 1-hexadecanoyl-sn-glycerol 3-phosphate + Palmitoyl-ACP (n-C16:0ACP) => Acyl carrier protein + 1,2-dihexadecanoyl-sn-glycerol 3-phosphate in the cytosol. 1-hexadecanoyl-sn-glycerol 3-phosphate O-acyltransferase (n-C16:0) (EC 2.3.1.51), encoded by WP_019801786.1 or WP_043092661.1 or WP_043094436.1.
- CTP + H+ + 1,2-dihexadecanoyl-sn-glycerol 3-phosphate => CDP-1,2-dihexadecanoylglycerol + Diphosphate in the cytosol. CDP-diacylglycerol synthetase (n-C16:0) (EC 2.7.7.41), encoded by WP_017908843.1 or WP_017909398.1.
- CDP-1,2-dihexadecanoylglycerol + H2O => CMP + 2 H+ + 1,2-dihexadecanoyl-sn-glycerol 3-phosphate in the cytosol. CDP-Diacylglycerol pyrophostatase (n-C16:0) (EC 3.6.1.26), encoded by WP_017915649.1 or WP_052250958.1.
- H2O + 1,2-dihexadecanoyl-sn-glycerol 3-phosphate => 1,2-Diacyl-sn-glycerol (dihexadecanoyl, n-C16:0) + Phosphate in the cytosol. Phosphatidate phosphatase (n-C16:0) (EC 3.1.3.4), encoded by WP_043092960.1 or WP_082028880.1.
- 1,2-Diacyl-sn-glycerol (dihexadecanoyl, n-C16:0) + ATP => ADP + H+ + 1,2-dihexadecanoyl-sn-glycerol 3-phosphate in the cytosol. Diacylglycerol kinase (n-C16:0) (EC 2.7.1.107), encoded by RAB71_RS04500 [WP_010342212_1].
- CDP-1,2-dihexadecanoylglycerol + Myo-Inositol => CMP + H+ + Phosphatidyl 1D myo inositol in the cytosol. CDPPT160, no gene assigned.
- CDP-1,2-dihexadecanoylglycerol + Glycerol 3-phosphate => CMP + H+ + Phosphatidylglycerophosphate (dihexadecanoyl, n-C16:0) in the cytosol. Phosphatidylglycerol synthase (n-C16:0) (EC 2.7.8.5), encoded by WP_017912639.1.
- H2O + Phosphatidylglycerophosphate (dihexadecanoyl, n-C16:0) => Phosphatidylglycerol (dihexadecanoyl, n-C16:0) + Phosphate in the cytosol. Phosphatidylglycerol phosphate phosphatase (n-C16:0) (EC 3.1.3.27), encoded by WP_043092960.1.
- CDP-1,2-dihexadecanoylglycerol + L-Serine => CMP + H+ + Phosphatidylserine (dihexadecanoyl, n-C16:0) in the cytosol. Phosphatidylserine syntase (n-C16:0) (EC 2.7.8.8), encoded by pssA [WP_010340188_1].
- H+ + Phosphatidylserine (dihexadecanoyl, n-C16:0) => CO2 + Phosphatidylethanolamine (dihexadecanoyl, n-C16:0) in the cytosol. Phosphatidylserine decarboxylase (n-C16:0) (EC 4.1.1.65), encoded by WP_043092588.1.
- Glycerol 3-phosphate + Cis-hexadec-9-enoyl-[acyl-carrier protein] (n-C16:1) => 1-hexadec-9-enoyl-sn-glycerol 3-phosphate + Acyl carrier protein in the cytosol. Glycerol-3-phosphate acyltransferase (C16:1) (EC 2.3.1.15), encoded by WP_043093738.1.
- 1-hexadec-9-enoyl-sn-glycerol 3-phosphate + Cis-hexadec-9-enoyl-[acyl-carrier protein] (n-C16:1) => Acyl carrier protein + 1,2-dihexadec-9-enoyl-sn-glycerol 3-phosphate in the cytosol. 1-hexadec-7-enoyl-sn-glycerol 3-phosphate O-acyltransferase (n-C16:1) (EC 2.3.1.51), encoded by WP_019801786.1 or WP_043094436.1.
- CTP + H+ + 1,2-dihexadec-9-enoyl-sn-glycerol 3-phosphate => CDP-1,2-dihexadec-9-enoylglycerol + Diphosphate in the cytosol. CDP-diacylglycerol synthetase (n-C16:1) (EC 2.7.7.41), encoded by WP_017908843.1 or WP_017909398.1.
- CDP-1,2-dihexadec-9-enoylglycerol + H2O => CMP + 2 H+ + 1,2-dihexadec-9-enoyl-sn-glycerol 3-phosphate in the cytosol. CDP-Diacylglycerol pyrophostatase (n-C16:1) (EC 3.6.1.26), encoded by WP_017915649.1 or WP_052250958.1.
- H2O + 1,2-dihexadec-9-enoyl-sn-glycerol 3-phosphate => 1,2-Diacyl-sn-glycerol (dihexadec-9-enoyl, n-C16:1) + Phosphate in the cytosol. Phosphatidate phosphatase (n-C16:1), encoded by WP_043092960.1.
- 1,2-Diacyl-sn-glycerol (dihexadec-9-enoyl, n-C16:1) + ATP => ADP + H+ + 1,2-dihexadec-9-enoyl-sn-glycerol 3-phosphate in the cytosol. Diacylglycerol kinase (n-C16:1), encoded by RAB71_RS04500 [WP_010342212_1].
- CDP-1,2-dihexadec-9-enoylglycerol + Glycerol 3-phosphate => CMP + H+ + Phosphatidylglycerophosphate (dihexadec-9-enoyl, n-C16:1) in the cytosol. Phosphatidylglycerol synthase (n-C16:1) (EC 2.7.8.5), encoded by WP_017912639.1.
- H2O + Phosphatidylglycerophosphate (dihexadec-9-enoyl, n-C16:1) => Phosphatidylglycerol (dihexadec-9-enoyl, n-C16:1) + Phosphate in the cytosol. Phosphatidylglycerol phosphate phosphatase (n-C16:1) (EC 3.1.3.27), encoded by WP_043092960.1.
- CDP-1,2-dihexadec-9-enoylglycerol + L-Serine => CMP + H+ + Phosphatidylserine (dihexadec-9-enoyl, n-C16:1) in the cytosol. Phosphatidylserine syntase (n-C16:1) (EC 2.7.8.8), encoded by pssA [WP_010340188_1].
- H+ + Phosphatidylserine (dihexadec-9-enoyl, n-C16:1) => CO2 + Phosphatidylethanolamine (dihexadec-9enoyl, n-C16:1) in the cytosol. Phosphatidylserine decarboxylase (n-C16:1) (EC 4.1.1.65), encoded by WP_043092588.1.
- Glycerol 3-phosphate + Octadecanoyl-ACP (n-C18:0ACP) => 1-octadecanoyl-sn-glycerol 3-phosphate + Acyl carrier protein in the cytosol. Glycerol-3-phosphate acyltransferase (C18:0) (EC 2.3.1.15), encoded by WP_043093738.1.
- 1-octadecanoyl-sn-glycerol 3-phosphate + Octadecanoyl-ACP (n-C18:0ACP) => Acyl carrier protein + 1,2-dioctadecanoyl-sn-glycerol 3-phosphate in the cytosol. 1-octadecanoyl-sn-glycerol 3-phosphate O-acyltransferase (n-C18:0) (EC 2.3.1.51), encoded by WP_019801786.1 or WP_043094436.1.
- CTP + H+ + 1,2-dioctadecanoyl-sn-glycerol 3-phosphate => CDP-1,2-dioctadecanoylglycerol + Diphosphate in the cytosol. CDP-diacylglycerol synthetase (n-C18:0) (EC 2.7.7.41), encoded by WP_017908843.1 or WP_017909398.1.
- CDP-1,2-dioctadecanoylglycerol + H2O => CMP + 2 H+ + 1,2-dioctadecanoyl-sn-glycerol 3-phosphate in the cytosol. CDP-Diacylglycerol pyrophostatase (n-C18:0) (EC 3.6.1.26), encoded by WP_017915649.1 or WP_052250958.1.
- H2O + 1,2-dioctadecanoyl-sn-glycerol 3-phosphate => 1,2-Diacyl-sn-glycerol (dioctadecanoyl, n-C18:0) + Phosphate in the cytosol. Phosphatidate phosphatase (n-C18:0), encoded by WP_043092960.1.
- 1,2-Diacyl-sn-glycerol (dioctadecanoyl, n-C18:0) + ATP => ADP + H+ + 1,2-dioctadecanoyl-sn-glycerol 3-phosphate in the cytosol. Diacylglycerol kinase (n-C18:0), encoded by RAB71_RS04500 [WP_010342212_1].
- CDP-1,2-dioctadecanoylglycerol + Glycerol 3-phosphate => CMP + H+ + Phosphatidylglycerophosphate (dioctadecanoyl, n-C18:0) in the cytosol. Phosphatidylglycerol synthase (n-C18:0) (EC 2.7.8.5), encoded by WP_017912639.1.
- H2O + Phosphatidylglycerophosphate (dioctadecanoyl, n-C18:0) => Phosphatidylglycerol (dioctadecanoyl, n-C18:0) + Phosphate in the cytosol. Phosphatidylglycerol phosphate phosphatase (n-C18:0) (EC 3.1.3.27), encoded by WP_043092960.1.
- CDP-1,2-dioctadecanoylglycerol + L-Serine => CMP + H+ + Phosphatidylserine (dioctadecanoyl, n-C18:0) in the cytosol. Phosphatidylserine syntase (n-C18:0) (EC 2.7.8.8), encoded by pssA [WP_010340188_1].
- H+ + Phosphatidylserine (dioctadecanoyl, n-C18:0) => CO2 + Phosphatidylethanolamine (dioctadecanoyl, n-C18:0) in the cytosol. Phosphatidylserine decarboxylase (n-C18:0) (EC 4.1.1.65), encoded by WP_043092588.1.
- Glycerol 3-phosphate + Cis-octadec-11-enoyl-[acyl-carrier protein] (n-C18:1) => 1-octadec-11-enoyl-sn-glycerol 3-phosphate + Acyl carrier protein in the cytosol. Glycerol-3-phosphate acyltransferase (C18:1) (EC 2.3.1.15), encoded by WP_043093738.1.
- 1-octadec-11-enoyl-sn-glycerol 3-phosphate + Cis-octadec-11-enoyl-[acyl-carrier protein] (n-C18:1) => Acyl carrier protein + 1,2-dioctadec-11-enoyl-sn-glycerol 3-phosphate in the cytosol. 1-octadec-7-enoyl-sn-glycerol 3-phosphate O-acyltransferase (n-C18:1) (EC 2.3.1.51), encoded by WP_019801786.1 or WP_043094436.1.
- CTP + H+ + 1,2-dioctadec-11-enoyl-sn-glycerol 3-phosphate => CDP-1,2-dioctadec-11-enoylglycerol + Diphosphate in the cytosol. CDP-diacylglycerol synthetase (n-C18:1) (EC 2.7.7.41), encoded by WP_017908843.1 or WP_017909398.1.
- CDP-1,2-dioctadec-11-enoylglycerol + H2O => CMP + 2 H+ + 1,2-dioctadec-11-enoyl-sn-glycerol 3-phosphate in the cytosol. CDP-Diacylglycerol pyrophostatase (n-C18:1) (EC 3.6.1.26), encoded by WP_017915649.1 or WP_052250958.1.
- H2O + 1,2-dioctadec-11-enoyl-sn-glycerol 3-phosphate => 1,2-Diacyl-sn-glycerol (dioctadec-11-enoyl, n-C18:1) + Phosphate in the cytosol. Phosphatidate phosphatase (n-C18:1), encoded by WP_043092960.1.
- 1,2-Diacyl-sn-glycerol (dioctadec-11-enoyl, n-C18:1) + ATP => ADP + H+ + 1,2-dioctadec-11-enoyl-sn-glycerol 3-phosphate in the cytosol. Diacylglycerol kinase (n-C18:1), encoded by RAB71_RS04500 [WP_010342212_1].
- CDP-1,2-dioctadec-11-enoylglycerol + Glycerol 3-phosphate => CMP + H+ + Phosphatidylglycerophosphate (dioctadec-11-enoyl, n-C18:1) in the cytosol. Phosphatidylglycerol synthase (n-C18:1) (EC 2.7.8.5), encoded by WP_017912639.1.
- H2O + Phosphatidylglycerophosphate (dioctadec-11-enoyl, n-C18:1) => Phosphatidylglycerol (dioctadec-11-enoyl, n-C18:1) + Phosphate in the cytosol. Phosphatidylglycerol phosphate phosphatase (n-C18:1) (EC 3.1.3.27), encoded by WP_043092960.1.
- CDP-1,2-dioctadec-11-enoylglycerol + L-Serine => CMP + H+ + Phosphatidylserine (dioctadec-11-enoyl, n-C18:1) in the cytosol. Phosphatidylserine syntase (n-C18:1) (EC 2.7.8.8), encoded by pssA [WP_010340188_1].
- H+ + Phosphatidylserine (dioctadec-11-enoyl, n-C18:1) => CO2 + Phosphatidylethanolamine (dioctadec-11-enoyl, n-C18:1) in the cytosol. Phosphatidylserine decarboxylase (n-C18:1) (EC 4.1.1.65), encoded by WP_043092588.1.
- 2-dodecanoyl-sn-glycerol 3-phosphate + H2O => Dodecanoate (n-C12:0) + Glycerol 3-phosphate + 2 H+ in the cytosol. Lysophospholipase L2 (2-acylglycerophosphotidate, n-C12:0) (EC 3.1.1.5), encoded by WP_043093549.1.
- 2-Acyl-sn-glycero-3-phosphoethanolamine (n-C12:0) + ATP + Dodecanoate (n-C12:0) => AMP + Phosphatidylethanolamine (didodecanoyl, n-C12:0) + Diphosphate in the cytosol. 2-acyl-glycerophospho-ethanolamine acyltransferase (n-C12:0), encoded by WP_043093561.1 or WP_052250893.1.
- 2-Acyl-sn-glycero-3-phosphoglycerol (n-C12:0) + ATP + Dodecanoate (n-C12:0) => AMP + Phosphatidylglycerol (didodecanoyl, n-C12:0) + Diphosphate in the cytosol. 2-acyl-glycerophospho-glycerol acyltransferase (n-C12:0), encoded by WP_043093561.1 or WP_052250893.1.
- 2-tetradecanoyl-sn-glycerol 3-phosphate + H2O => Glycerol 3-phosphate + 2 H+ + Tetradecanoate (n-C14:0) in the cytosol. Lysophospholipase L2 (2-acylglycerophosphotidate, n-C14:0) (EC 3.1.1.5), encoded by WP_043093549.1.
- 2-Acyl-sn-glycero-3-phosphoethanolamine (n-C14:0) + ATP + Tetradecanoate (n-C14:0) => AMP + Phosphatidylethanolamine (ditetradecanoyl, n-C14:0) + Diphosphate in the cytosol. 2-acyl-glycerophospho-ethanolamine acyltransferase (n-C14:0), encoded by WP_043093561.1 or WP_052250893.1.
- 2-Acyl-sn-glycero-3-phosphoglycerol (n-C14:0) + ATP + Tetradecanoate (n-C14:0) => AMP + Phosphatidylglycerol (ditetradecanoyl, n-C14:0) + Diphosphate in the cytosol. 2-acyl-glycerophospho-glycerol acyltransferase (n-C14:0), encoded by WP_043093561.1 or WP_052250893.1.
- 2-tetradec-7-enoyl-sn-glycerol 3-phosphate + H2O => Glycerol 3-phosphate + 2 H+ + Tetradecenoate (n-C14:1) in the cytosol. Lysophospholipase L2 (2-acylglycerophosphotidate, n-C14:1) (EC 3.1.1.5), encoded by WP_043093549.1.
- 2-Acyl-sn-glycero-3-phosphoethanolamine (n-C14:1) + ATP + Tetradecenoate (n-C14:1) => AMP + Phosphatidylethanolamine (ditetradec-7-enoyl, n-C14:1) + Diphosphate in the cytosol. 2-acyl-glycerophospho-ethanolamine acyltransferase (n-C14:1), encoded by WP_043093561.1 or WP_052250893.1.
- 2-Acyl-sn-glycero-3-phosphoglycerol (n-C14:1) + ATP + Tetradecenoate (n-C14:1) => AMP + Phosphatidylglycerol (ditetradec-7-enoyl, n-C14:1) + Diphosphate in the cytosol. 2-acyl-glycerophospho-glycerol acyltransferase (n-C14:1), encoded by WP_043093561.1 or WP_052250893.1.
- 2-hexadecanoyl-sn-glycerol 3-phosphate + H2O => Glycerol 3-phosphate + 2 H+ + Hexadecanoate (n-C16:0) in the cytosol. Lysophospholipase L2 (2-acylglycerophosphotidate, n-C16:0) (EC 3.1.1.5), encoded by WP_043093549.1.
- 2-Acyl-sn-glycero-3-phosphoethanolamine (n-C16:0) + ATP + Hexadecanoate (n-C16:0) => AMP + Phosphatidylethanolamine (dihexadecanoyl, n-C16:0) + Diphosphate in the cytosol. 2-acyl-glycerophospho-ethanolamine acyltransferase (n-C16:0) (EC 2.3.1.40), encoded by WP_043093561.1 or WP_052250893.1.
- 2-Acyl-sn-glycero-3-phosphoglycerol (n-C16:0) + ATP + Hexadecanoate (n-C16:0) => AMP + Phosphatidylglycerol (dihexadecanoyl, n-C16:0) + Diphosphate in the cytosol. 2-acyl-glycerophospho-glycerol acyltransferase (n-C16:0), encoded by WP_043093561.1 or WP_052250893.1.
- 2-hexadec-9-enoyl-sn-glycerol 3-phosphate + H2O => Glycerol 3-phosphate + 2 H+ + Hexadecenoate (n-C16:1) in the cytosol. Lysophospholipase L2 (2-acylglycerophosphotidate, n-C16:1), encoded by WP_043093549.1.
- 2-Acyl-sn-glycero-3-phosphoethanolamine (n-C16:1) + ATP + Hexadecenoate (n-C16:1) => AMP + Phosphatidylethanolamine (dihexadec-9enoyl, n-C16:1) + Diphosphate in the cytosol. 2-acyl-glycerophospho-ethanolamine acyltransferase (n-C16:1), encoded by WP_043093561.1 or WP_052250893.1.
- 2-Acyl-sn-glycero-3-phosphoglycerol (n-C16:1) + ATP + Hexadecenoate (n-C16:1) => AMP + Phosphatidylglycerol (dihexadec-9-enoyl, n-C16:1) + Diphosphate in the cytosol. 2-acyl-glycerophospho-glycerol acyltransferase (n-C16:1), encoded by WP_043093561.1 or WP_052250893.1.
- 2-octadecanoyl-sn-glycerol 3-phosphate + H2O => Glycerol 3-phosphate + 2 H+ + Octadecanoate (n-C18:0) in the cytosol. Lysophospholipase L2 (2-acylglycerophosphotidate, n-C18:0) (EC 3.1.1.5), encoded by WP_043093549.1.
- 2-Acyl-sn-glycero-3-phosphoethanolamine (n-C18:0) + ATP + Octadecanoate (n-C18:0) => AMP + Phosphatidylethanolamine (dioctadecanoyl, n-C18:0) + Diphosphate in the cytosol. 2-acyl-glycerophospho-ethanolamine acyltransferase (n-C18:0) (EC 2.3.1.40), encoded by WP_043093561.1 or WP_052250893.1.
- 2-Acyl-sn-glycero-3-phosphoglycerol (n-C18:0) + ATP + Octadecanoate (n-C18:0) => AMP + Phosphatidylglycerol (dioctadecanoyl, n-C18:0) + Diphosphate in the cytosol. 2-acyl-glycerophospho-glycerol acyltransferase (n-C18:0), encoded by WP_043093561.1 or WP_052250893.1.
- 2-octadec-11-enoyl-sn-glycerol 3-phosphate + H2O => Glycerol 3-phosphate + 2 H+ + Octadecenoate (n-C18:1) in the cytosol. Lysophospholipase L2 (2-acylglycerophosphotidate, n-C18:1), encoded by WP_043093549.1.
- 2-Acyl-sn-glycero-3-phosphoethanolamine (n-C18:1) + ATP + Octadecenoate (n-C18:1) => AMP + Phosphatidylethanolamine (dioctadec-11-enoyl, n-C18:1) + Diphosphate in the cytosol. 2-acyl-glycerophospho-ethanolamine acyltransferase (n-C18:1), encoded by WP_043093561.1 or WP_052250893.1.
- 2-Acyl-sn-glycero-3-phosphoglycerol (n-C18:1) + ATP + Octadecenoate (n-C18:1) => AMP + Phosphatidylglycerol (dioctadec-11-enoyl, n-C18:1) + Diphosphate in the cytosol. 2-acyl-glycerophospho-glycerol acyltransferase (n-C18:1), encoded by WP_043093561.1 or WP_052250893.1.
- 2-Acyl-sn-glycero-3-phosphoethanolamine (n-C12:0) + H2O => Dodecanoate (n-C12:0) + Sn-Glycero-3-phosphoethanolamine + H+ in the cytosol. Lysophospholipase L2 (2-acylglycerophosphoethanolamine, n-C12:0), encoded by WP_043093549.1.
- Sn-Glycero-3-phosphoethanolamine + H2O => Ethanolamine + Glycerol 3-phosphate + H+ in the cytosol. Glycerophosphodiester phosphodiesterase (Glycerophosphoethanolamine) (EC 3.1.4.46), encoded by WP_017908349.1 or WP_043092891.1 or WP_043093518.1.
- 2-Acyl-sn-glycero-3-phosphoethanolamine (n-C16:0) + H2O => Sn-Glycero-3-phosphoethanolamine + H+ + Hexadecanoate (n-C16:0) in the cytosol. Lysophospholipase L2 (2-acylglycerophosphoethanolamine, n-C16:0) (EC 3.1.1.5), encoded by WP_043093549.1.
- 2-Acyl-sn-glycero-3-phosphoethanolamine (n-C16:1) + H2O => Sn-Glycero-3-phosphoethanolamine + H+ + Hexadecenoate (n-C16:1) in the cytosol. Lysophospholipase L2 (2-acylglycerophosphoethanolamine, n-C16:1), encoded by WP_043093549.1.
- 2-Acyl-sn-glycero-3-phosphoethanolamine (n-C18:0) + H2O => Sn-Glycero-3-phosphoethanolamine + H+ + Octadecanoate (n-C18:0) in the cytosol. Lysophospholipase L2 (2-acylglycerophosphoethanolamine, n-C18:0) (EC 3.1.1.5), encoded by WP_043093549.1.